Alanine and Aspartate Metabolism in Shewanella violacea DSS12
Subsystem of EMBL GEMs Shewanella violacea DSS12, a genome-scale metabolic model of Shewanella violacea DSS12. It holds 8 reactions and 9 genes.
The model file names no subsystems; reactions are grouped by the subsystem or pathway that their identifiers have in BiGG, VMH, KEGG or MetaCyc, so a group may be only a fragment of its pathway.

- L-Alanine ⇌ D-Alanine in the cytosol. Alanine racemase (EC 5.1.1.1), encoded by WP_013049734.1.
- 2-Oxoglutarate + L-Alanine ⇌ L-Glutamate + Pyruvate in the cytosol. L-alanine transaminase (EC 2.6.1.2), encoded by WP_013051305.1.
- 2-Oxoglutarate + L-Aspartate ⇌ L-Glutamate + Oxaloacetate in the cytosol. Aspartate transaminase (EC 2.6.1.1), encoded by WP_013049976.1 or WP_013051433.1.
- L-Alanine + Oxaloacetate ⇌ L-Aspartate + Pyruvate in the cytosol. E L-alanine-alpha-keto acid aminotransferase (EC 2.6.1.12), encoded by WP_013053126.1.
- L-Aspartate + ATP + L-Glutamine + H2O → AMP + L-Asparagine + L-Glutamate + H+ + Diphosphate in the cytosol. Asparagine synthase (glutamine-hydrolysing) (EC 6.3.5.4), encoded by WP_013051053.1.
- L-Asparagine + H2O → L-Aspartate + Ammonium in the cytosol. L-asparaginase (EC 3.5.1.38), encoded by WP_013051335.1 or WP_013051731.1.
- L-Aspartate → Fumarate + Ammonium in the cytosol. L-aspartase (EC 4.3.1.1), encoded by WP_013051489.1.
- L-Asparagine + H2O → L-Aspartate + Ammonium in the periplasm. L-asparaginase (EC 3.5.1.38), encoded by WP_013051335.1.

Genes: WP_013049734.1, WP_013051305.1, WP_013051335.1, WP_013051731.1, WP_013051053.1, WP_013051489.1, WP_013049976.1, WP_013051433.1, WP_013053126.1